UDP-N-acetyl-alpha-D-glucosamine biosynthesis in Aspergillus thermomutatus

Class: Nucleotide-sugar biosynthesis. Proteins placed by automatic annotation (unreviewed entries).

Sub-pathway: N-acetyl-alpha-D-glucosamine 1-phosphate from alpha-D-glucosamine 6-phosphate (route I)
Step 1 of 2: glucosamine-phosphate N-acetyltransferase (EC 2.3.1.4). Genes: CDV56_107522 (A0A397GZV3)
  D-glucosamine 6-phosphate + acetyl-CoA = N-acetyl-D-glucosamine 6-phosphate + CoA + H(+) [RHEA:10292]
Step 2 of 2: phosphoacetylglucosamine mutase (EC 5.4.2.3). Genes: CDV56_107573 (A0A397HG36)
  N-acetyl-alpha-D-glucosamine 1-phosphate = N-acetyl-D-glucosamine 6-phosphate [RHEA:23804]

Sub-pathway: alpha-D-glucosamine 6-phosphate from D-fructose 6-phosphate
Step 1 of 1: glutamine--fructose-6-phosphate transaminase (isomerizing) (EC 2.6.1.16). Genes: GFA1 (CDV56_109007, A0A397HL32)
  D-fructose 6-phosphate + L-glutamine = D-glucosamine 6-phosphate + L-glutamate [RHEA:13237]

Not placed at a step:
Other members. Genes: CDV56_107231 (A0A397HYV4)
